A KEGG organism pathway
Organism: Methylacidiphilum caldifontis (Prokaryotes > Bacteria > Verrucomicrobiota > Methylacidiphilum)
Genes are placed on KEGG's reference pathway by orthology. The organism may not use every step.

[Reactions]
* L-Tyrosine <=> 3-(4-Hydroxyphenyl)pyruvate. L-Tyrosine + 2-Oxoglutarate <=> 3-(4-Hydroxyphenyl)pyruvate + L-Glutamate (R00734, EC 2.6.1.1, 2.6.1.9). Catalysed by aspartate aminotransferase: IT6_00145; histidinol-phosphate aminotransferase: IT6_07265.
* Prephenate => 3-(4-Hydroxyphenyl)pyruvate. Prephenate + NAD+ <=> 3-(4-Hydroxyphenyl)pyruvate + CO2 + NADH + H+ (R01728, EC 1.3.1.12). Catalysed by prephenate dehydrogenase: IT6_07260.

The pathway described above: Novobiocin biosynthesis - Methylacidiphilum caldifontis
KEGG pathway mcao00401
Class: Metabolism > Biosynthesis of other secondary metabolites
